# RNA biosynthesis > RNA polymerase II-dependent transcription > upstream transcription pausing > regulatory protein (BDR)

Organism: Spirodela polyrhiza
Source: MapMan bin assignment (PLAZA 5.0)

Genes assigned to this bin (1):
- Spipo0G0049400

Identifier: 15.3.7.1
Parent bin: RNA biosynthesis > RNA polymerase II-dependent transcription > upstream transcription pausing
